Organism: Celeribacter marinus. Proteins placed by automatic annotation (unreviewed entries).

Member: 3-deoxy-8-phosphooctulonate synthase (EC 2.5.1.55). Genes: kdsA (IMCC12053_322, A0A0N9ZWE0)
  D-arabinose 5-phosphate + phosphoenolpyruvate + H2O = 3-deoxy-alpha-D-manno-2-octulosonate-8-phosphate + phosphate [RHEA:14053]

Pathway: lipopolysaccharide biosynthesis (bacterial outer membrane biogenesis) in Celeribacter marinus.
